Pathway: Tyrosine metabolism - Microbacterium galbinum
KEGG pathway mgab00350
Organism: Microbacterium galbinum (Prokaryotes > Bacteria > Actinomycetota > Microbacterium)
The steps and any description are KEGG's general ones. This genome's genes are matched to them by orthology.
Only part of this genome's gene assignments is listed here.
Class: Metabolism > Amino acid metabolism

## Reactions
* L-Tyrosine <=> 3-(4-Hydroxyphenyl)pyruvate. L-Tyrosine + 2-Oxoglutarate <=> 3-(4-Hydroxyphenyl)pyruvate + L-Glutamate (R00734, EC 2.6.1.1, 2.6.1.9). Catalysed by aspartate aminotransferase: KV396_02640; histidinol-phosphate aminotransferase: KV396_00805, KV396_05790.
* 2-Hydroxy-5-carboxymethylmuconate semialdehyde <=> 5-Carboxymethyl-2-hydroxymuconate. 2-Hydroxy-5-carboxymethylmuconate semialdehyde + NAD+ + H2O <=> 5-Carboxymethyl-2-hydroxymuconate + NADH + H+ (R04418, EC 1.2.1.60). Catalysed by 5-carboxymethyl-2-hydroxymuconic-semialdehyde dehydrogenase: hpaE (KV396_11185).
* 2-Hydroxyhepta-2,4-dienedioate => 2,4-Dihydroxyhept-2-enedioate. 2-Hydroxyhepta-2,4-dienedioate + H2O <=> 2,4-Dihydroxyhept-2-enedioate (R06897, EC 4.2.1.-). Catalysed by 2-oxo-hept-3-ene-1,7-dioate hydratase: KV396_11175.
* 2,4-Dihydroxyhept-2-enedioate => Succinate semialdehyde. Succinate semialdehyde + Pyruvate <=> 2,4-Dihydroxyhept-2-enedioate (R01647, EC 4.1.2.52). Catalysed by 4-hydroxy-2-oxoheptanedioate aldolase: KV396_11170.
* Succinate semialdehyde => Succinate. Succinate semialdehyde + NAD+ + H2O <=> Succinate + NADH + H+ (R00713, EC 1.2.1.16). Catalysed by succinate-semialdehyde dehydrogenase / glutarate-semialdehyde dehydrogenase: KV396_02570, KV396_02575.
* Succinate semialdehyde => Succinate. Succinate semialdehyde + NADP+ + H2O <=> Succinate + NADPH + H+ (R00714, EC 1.2.1.16, 1.2.1.79). Catalysed by succinate-semialdehyde dehydrogenase / glutarate-semialdehyde dehydrogenase: KV396_02570, KV396_02575.
* 2-Oxohept-3-enedioate => 2,4-Dihydroxyhept-2-enedioate. 2-Oxohept-3-enedioate + H2O <=> 2,4-Dihydroxyhept-2-enedioate (R04132, EC 4.2.1.-). Catalysed by 2-oxo-hept-3-ene-1,7-dioate hydratase: KV396_11175.
* 3,4-Dihydroxyphenylethyleneglycol <=> 3,4-Dihydroxymandelaldehyde. 3,4-Dihydroxyphenylethyleneglycol + NAD+ <=> 3,4-Dihydroxymandelaldehyde + NADH + H+ (R04880, EC 1.1.1.1). Catalysed by alcohol dehydrogenase, propanol-preferring: KV396_03835.
